Pathway: Xylene degradation - Pandoraea pnomenusa RB38
KEGG pathway ppno00622
Organism: Pandoraea pnomenusa RB38 (Prokaryotes > Bacteria > Betaproteobacteria > Pandoraea)
Projected from a reference pathway through KEGG orthologs, so not all of it need apply to this organism.
Class: Metabolism > Xenobiotics biodegradation and metabolism

Reactions:
  p-Tolualdehyde => Toluate. p-Tolualdehyde + NADP+ + H2O <=> Toluate + NADPH + H+ (R05289, EC 1.2.1.28). Catalysed by benzaldehyde dehydrogenase (NAD): DA70_15165.
  2-Methylbenzaldehyde => o-Toluate. 2-Methylbenzaldehyde + NADP+ + H2O <=> o-Toluate + NADPH + H+ (R05663, EC 1.2.1.28). Catalysed by benzaldehyde dehydrogenase (NAD): DA70_15165.
  3-Methylbenzaldehyde => m-Methylbenzoate. 3-Methylbenzaldehyde + NADP+ + H2O <=> m-Methylbenzoate + NADPH + H+ (R05664, EC 1.2.1.28). Catalysed by benzaldehyde dehydrogenase (NAD): DA70_15165.
  2,3-Dihydroxy-p-cumate => 2-Hydroxy-3-carboxy-6-oxo-7-methylocta-2,4-dienoate. 2,3-Dihydroxy-p-cumate + Oxygen <=> 2-Hydroxy-3-carboxy-6-oxo-7-methylocta-2,4-dienoate (R05248, EC 1.13.11.-). Catalysed by 2,3-dihydroxy-p-cumate/2,3-dihydroxybenzoate 3,4-dioxygenase: DA70_13210.
  2-Hydroxy-3-carboxy-6-oxo-7-methylocta-2,4-dienoate => 2-Hydroxy-6-oxo-7-methylocta-2,4-dienoate. 2-Hydroxy-3-carboxy-6-oxo-7-methylocta-2,4-dienoate <=> 2-Hydroxy-6-oxo-7-methylocta-2,4-dienoate + CO2 (R05377, EC 4.1.1.-). Catalysed by HCOMODA/2-hydroxy-3-carboxy-muconic semialdehyde decarboxylase: DA70_13205.
  2-Hydroxy-2,4-pentadienoate => 4-Hydroxy-2-oxopentanoate. 2-Hydroxy-2,4-pentadienoate + H2O <=> 4-Hydroxy-2-oxopentanoate (R02601, EC 4.2.1.80). Catalysed by 2-keto-4-pentenoate hydratase: DA70_10730, DA70_11725.
  4-Hydroxy-2-oxopentanoate => Pyruvate + Acetaldehyde. Acetaldehyde + Pyruvate <=> 4-Hydroxy-2-oxopentanoate (R00750, EC 4.1.3.39). Catalysed by 4-hydroxy 2-oxovalerate aldolase: DA70_08960, DA70_22370.
  Acetaldehyde <=> Acetyl-CoA. Acetaldehyde + CoA + NAD+ <=> Acetyl-CoA + NADH + H+ (R00228, EC 1.2.1.10). Catalysed by acetaldehyde dehydrogenase: DA70_08965, DA70_24485.
  2-Hydroxy-5-methyl-cis,cis-muconic semialdehyde => 2-Hydroxy-5-methyl-cis,cis-muconate. 2-Hydroxy-5-methyl-cis,cis-muconic semialdehyde + NAD+ + H2O <=> 2-Hydroxy-5-methyl-cis,cis-muconate + NADH + H+ (R05353, EC 1.2.1.85). Catalysed by aminomuconate-semialdehyde/2-hydroxymuconate-6-semialdehyde dehydrogenase: DA70_13265, DA70_24010.
  2-Hydroxy-5-methyl-cis,cis-muconate <=> 2-Oxo-5-methyl-cis-muconate (R05389, EC 5.3.2.6). Catalysed by 4-oxalocrotonate tautomerase: DA70_00600, DA70_01470, DA70_10735, DA70_21605.
  2-Oxo-5-methyl-cis-muconate => 2-Hydroxy-cis-hex-2,4-dienoate. 2-Oxo-5-methyl-cis-muconate <=> 2-Hydroxy-cis-hex-2,4-dienoate + CO2 (R05374, EC 4.1.1.77). Catalysed by 2-oxo-3-hexenedioate decarboxylase: DA70_10725.
